Organism: Prasinoderma coloniale
Source: MapMan bin assignment (PLAZA 5.0)

Platform subcomplex (1):
PRCOL_00000091

Arc lamp subcomplex (2):
PRCOL_00001480, PRCOL_00005307

Catalytic core subcomplex (2):
PRCOL_00002008, PRCOL_00001837

MapMan bin: Cell cycle organisation > mitosis and meiosis > metaphase to anaphase transition > Anaphase-Promoting Complex/Cyclosome (APC/C)-dependent ubiquitination > APC/C E3 ubiquitin protein ligase complex
Identifier: 13.3.3.1.1
Parent bin: Cell cycle organisation > mitosis and meiosis > metaphase to anaphase transition > Anaphase-Promoting Complex/Cyclosome (APC/C)-dependent ubiquitination
Child terms with annotated genes: Cell cycle organisation > mitosis and meiosis > metaphase to anaphase transition > Anaphase-Promoting Complex/Cyclosome (APC/C)-dependent ubiquitination > APC/C E3 ubiquitin protein ligase complex > platform subcomplex (1); Cell cycle organisation > mitosis and meiosis > metaphase to anaphase transition > Anaphase-Promoting Complex/Cyclosome (APC/C)-dependent ubiquitination > APC/C E3 ubiquitin protein ligase complex > arc lamp subcomplex (2); Cell cycle organisation > mitosis and meiosis > metaphase to anaphase transition > Anaphase-Promoting Complex/Cyclosome (APC/C)-dependent ubiquitination > APC/C E3 ubiquitin protein ligase complex > catalytic core subcomplex (2)
